Organism: Desulfobacter latus. Proteins placed by automatic annotation (unreviewed entries).

Sub-pathway: AMP from ADP
Step 1 of 1: adenylate kinase (EC 2.7.4.3). Genes: adk (HXW94_09635, A0A850SV52)
  AMP + ATP = 2 ADP [RHEA:12973]

Sub-pathway: AMP from adenine
Step 1 of 1: adenine phosphoribosyltransferase (EC 2.4.2.7). Genes: apt (HXW94_04420, A0A850T7N2)
  AMP + diphosphate = 5-phospho-alpha-D-ribose 1-diphosphate + adenine [RHEA:16609]

Pathway: AMP biosynthesis via salvage pathway (purine metabolism) in Desulfobacter latus.
